Aflatoxin activation and detoxification

Organism: Rattus norvegicus
Source: Reactome R-RNO-5423646; GO: aflatoxin metabolic process (GO:0046222)

Inferred computationally, by protein orthology, from the curated human pathway; names of forms and residue numbers follow that pathway's proteins.

Evidence (PubMed): 19514968, 9675258, 12435844, 23599745

Part of: Biological oxidations

Steps, following the curated links (steps without a link are placed after those that make their inputs):

(1) CYP1A2,3A4,3A5,2A13 oxidise AFB1 to AFXBO
Equation: AFB1 + NADPH + O2 + H+ -> AFXBO + NADP+ + H2O
Compartment: cytosol
Enzyme or catalyst: CYP1A2,3A4,3A5,2A13 [endoplasmic reticulum membrane], monooxygenase activity
Where:
  AFB1 = aflatoxin B1
  AFXBO = aflatoxin B1 exo-8,9-epoxide
  CYP1A2,3A4,3A5,2A13 = any of Homologues of CYP3A4, CYP1A2, Homologues of CYP2A13, CYP3A5 (Cyp3a9)
  Homologues of CYP3A4 = any of CYP3A4 (Cyp3a62), CYP3A4 (Cyp3a23-3a1), CYP3A4 (Cyp3a2), CYP3A4 (Cyp3a9), CYP3A4 (Cyp3a18)
  Homologues of CYP2A13 = any of CYP2A13 (Cyp2a1), CYP2A13 (Cyp2a2), CYP2A6 (Cyp2a3)
Evidence (PubMed): 16385575, 8975785
Leads to: step 3
Leads on, in another pathway, to: MGST trimers conjugate GSH with luminal substrates (in Glutathione conjugation)

(2) CYP1A2, 3A4 oxidise AFB1 to AFNBO
Equation: AFB1 + NADPH + O2 + H+ -> AFNBO + NADP+ + H2O
Compartment: cytosol
Enzyme or catalyst: CYP1A2,3A4 [endoplasmic reticulum membrane], monooxygenase activity
Where:
  AFNBO = aflatoxin B1 endo-8,9-oxide
  CYP1A2,3A4 = any of Homologues of CYP3A4, CYP1A2
Evidence (PubMed): 7766804, 1504254
Leads to: step 3

(3) MGST trimers transfer GS from GSH to AFXBO and AFNBO
Equation: GSH + AFXBO,AFNBO -> AFXBO-SG,AFNBO-SG
Compartment: cytosol
Enzyme or catalyst: MGST trimers [endoplasmic reticulum membrane], glutathione transferase activity (EC 2.5.1.18)
Where:
  GSH = glutathionate(1-)
  AFXBO,AFNBO = any of AFNBO, AFXBO
  AFXBO-SG,AFNBO-SG = any of AFNBO-SG, AFXBO-SG
  AFNBO-SG = Aflatoxin B1 endo glutathione conjugate
  AFXBO-SG = Aflatoxin B1 exo glutathione conjugate
  MGST trimers = any of MGST1 trimer, MGST2 trimer, MGST3 trimer
  MGST1 trimer = complex of 3 MGST1(1-155)
  MGST2 trimer = complex of 3 MGST2
  MGST3 trimer = complex of 3 MGST3
Evidence (PubMed): 8703034, 11904223, 8812420, 9278457, 3372534

(4) GGTs hydrolyse glutamate from AFXBO-SG, AFNBO-SG
Equation: AFXBO-SG,AFNBO-SG + H2O -> AFXBO-CG,AFNBO-CG + L-Glu
Compartment: extracellular region
Enzyme or catalyst: GGT dimers [plasma membrane], glutathione gamma-glutamate hydrolase (EC 3.4.19.13)
Where:
  AFXBO-CG,AFNBO-CG = any of AFNBO-CG, AFXBO-CG
  AFNBO-CG = Aflatoxin B1 endo-cysteinylglycine conjugate
  AFXBO-CG = Aflatoxin B1 exo-cysteinylglycine conjugate
  L-Glu = L-glutamate(1-)
  GGT dimers = any of GGT1 dimer, GGT5 dimer, GGT6 dimer, GGT7 dimer, GGT3P dimer
  GGT1 dimer = complex of GGT1(381-569) (Ggt1), GGT1(1-380) (Ggt1)
  GGT5 dimer = complex of GGT5(388-586) (Ggt5), GGT5(1-387) (Ggt5)
  GGT6 dimer = complex of Ggt6, GGT6(?-493)
  GGT7 dimer = complex of GGT7(1-472), GGT7(473-662)
  GGT3P dimer = complex of GGT3P(381-568) (Ggt1), GGT1(1-380) (Ggt1)
Evidence (PubMed): 18357469, 19463, 2573352
Leads to: step 5

(5) DPEPs hydrolyse glycine from AFXBO-CG, AFNBO-CG
Equation: AFXBO-CG,AFNBO-CG -> AFXBO-C,AFNBO-C + Gly
Compartment: extracellular region
Enzyme or catalyst: DPEP1,2 dimers [plasma membrane], dipeptidase activity (EC 3.4.13.21, 3.4.13.19, 3.4.13.18)
Where:
  AFXBO-C,AFNBO-C = any of AFNBO-C, AFXBO-C
  AFNBO-C = Aflatoxin B1 endo-cysteinyl-conjugate
  AFXBO-C = Aflatoxin B1 exo-cysteinyl-conjugate
  Gly = glycine zwitterion
  DPEP1,2 dimers = any of DPEP1 dimer, DPEP2 dimer
  DPEP1 dimer = complex of Zn2+, 2 DPEP1
  DPEP2 dimer = complex of Zn2+, 2 DPEP2
Evidence (PubMed): 32325220, 8439558, 12144777, 7764673

(6) CYP1A2 hydroxylates AFB1 to AFM1
Equation: AFB1 + NADPH + O2 + H+ -> NADP+ + AFM1 + H2O
Compartment: cytosol
Enzyme or catalyst: CYP1A2 [endoplasmic reticulum membrane], monooxygenase activity
Where:
  AFM1 = aflatoxin M1
Evidence (PubMed): 7766804
Leads to: step 7

(7) CYP2A13 oxidises AFM1 to AFM1E
Equation: NADPH + AFM1 + O2 + H+ -> NADP+ + AFM1E + H2O
Compartment: cytosol
Enzyme or catalyst: Homologues of CYP2A13 [endoplasmic reticulum membrane], monooxygenase activity
Where:
  AFM1E = aflatoxin M1 8,9-epoxide
Evidence (PubMed): 16385575

(8) CYP3A4,5 hydroxylates AFB1 to AFQ1
Equation: AFB1 + NADPH + O2 + H+ -> NADP+ + AFQ1 + H2O
Compartment: cytosol
Enzyme or catalyst: CYP3A4,5 [endoplasmic reticulum membrane], monooxygenase activity
Where:
  AFQ1 = aflatoxin Q1
  CYP3A4,5 = any of Homologues of CYP3A4, CYP3A5 (Cyp3a9)
Evidence (PubMed): 3931076, 1643250, 8975785

(9) ACY3:Zn2+ dimer hydrolyses mercapturic acids
Equation: H2O + AFXBO-NAC,AFNBO-NAC -> acetate + AFXBO-C,AFNBO-C
Compartment: cytosol
Enzyme or catalyst: ACY3:Zn2+ dimer, aminoacylase activity (EC 3.5.1.14)
Where:
  AFXBO-NAC,AFNBO-NAC = any of AFNBO-NAC, AFXBO-NAC
  AFNBO-NAC = Aflatoxin B1 endo-N-acetylcysteine conjugate
  AFXBO-NAC = Aflatoxin B1 exo-N-acetylcysteine conjugate
  ACY3:Zn2+ dimer = complex of 2 Zn2+, 2 ACY3
Evidence (PubMed): 12933810

(10) ACY1:Zn2+ dimer hydrolyses mercapturic acids
Equation: H2O + AFXBO-NAC,AFNBO-NAC -> acetate + AFXBO-C,AFNBO-C
Compartment: cytosol
Enzyme or catalyst: ACY1:Zn2+ dimer, aminoacylase activity (EC 3.5.1.14)
Where:
  ACY1:Zn2+ dimer = complex of 2 ACY1, 4 Zn2+
Evidence (PubMed): 12933810

(11) AKR dimers reduce AFBDHO to AFBDOH
Equation: AFBDHO + NADPH + H+ -> AFBDOH + NADP+
Compartment: cytosol
Enzyme or catalyst: AKR dimers, alcohol dehydrogenase (NADP+) activity (EC 1.1.1.2)
Where:
  AFBDHO = aflatoxin B1 dialdehyde
  AFBDOH = aflatoxin B1 triol
  AKR dimers = any of AKR7A2 dimer, AKR7A3 dimer
  AKR7A2 dimer = complex of 2 AKR7A2
  AKR7A3 dimer = complex of 2 AKR7A3
Evidence (PubMed): 18416522, 16970545, 9576847, 12727802, 11409944

Members (22): Acy1, Acy3, Akr7a2, Akr7a3, Cyp1a2, Cyp2a1, Cyp2a2, Cyp2a3, Cyp3a18, Cyp3a2, Cyp3a23-3a1, Cyp3a62, Cyp3a9, Dpep1, Dpep2, Ggt1, Ggt5, Ggt6, Ggt7, Mgst1, Mgst2, Mgst3